Organism: Gelidibacter sediminis. Proteins placed by automatic annotation (unreviewed entries).

Sub-pathway: thiamine diphosphate from thiamine phosphate
Step 1 of 1: thiamine-phosphate kinase (EC 2.7.4.16). Genes: thiL (BXY82_0767, A0A4V3F987)
  thiamine phosphate + ATP = thiamine diphosphate + ADP [RHEA:15913]

Pathway: thiamine diphosphate biosynthesis (cofactor biosynthesis) in Gelidibacter sediminis.
